One subsystem of Path2Models BMID000000140622, a genome-scale metabolic model of Babesia bovis T2Bo: 2 reactions and 1 gene.
The model assigns no subsystems; reactions are grouped by the KEGG pathway of their KEGG reaction, so a group may be only a fragment of its pathway. Arrows are two-way because the pipeline did not curate directions.

- 2-oxoglutarate + L-tyrosine zwitterion ⇌ 3-(4-hydroxyphenyl)pyruvate + L-glutamate in the intracellular. L-tyrosine:2-oxoglutarate aminotransferase (EC 2.6.1.1, 2.6.1.5, 2.6.1.57, 2.6.1.9), encoded by BBOV_III010960. KEGG R00734.
- H(+) + H2O + dioxygen + L-tyrosine zwitterion ⇌ H(+) + NH4(+) + 3-(4-hydroxyphenyl)pyruvate + hydrogen peroxide in the intracellular. L-Tyrosine:oxygen oxidoreductase (deaminating) (EC 1.4.3.2), encoded by BBOV_III010960. KEGG R00729.

Subsystem: Isoquinoline alkaloid biosynthesis